Organism: Caballeronia glebae. Proteins placed by automatic annotation (unreviewed entries).

Member: acyl phosphate:glycerol-3-phosphate acyltransferase (EC 2.3.1.275). Genes: plsY (AWB82_02282, A0A158AFX0)
  an acyl phosphate + sn-glycerol 3-phosphate = a 1-acyl-sn-glycero-3-phosphate + phosphate [RHEA:34075]
Member: phosphate acyltransferase (EC 2.3.1.274). Genes: plsX (AWB82_01199, A0A157ZSY6)
  a fatty acyl-[ACP] + phosphate = an acyl phosphate + holo-[ACP] [RHEA:42292]

Pathway: phospholipid metabolism (lipid metabolism) in Caballeronia glebae.
